A KEGG organism pathway
Organism: Kwoniella pini (Eukaryotes > Fungi > Basidiomycetes > Tremellomycetes)
Projected from a reference pathway through KEGG orthologs, so not all of it need apply to this organism.

Reactions
  cis-4-Hydroxy-D-proline => 1-Pyrroline-4-hydroxy-2-carboxylate. cis-4-Hydroxy-D-proline + Oxygen <=> 1-Pyrroline-4-hydroxy-2-carboxylate + Hydrogen peroxide (R04221, EC 1.4.3.3). Catalysed by D-amino-acid oxidase: I206_105146 (30172313), I206_104452 (30172336), I206_107375 (30174070).
  D-Arginine => D-Ornithine. D-Arginine + H2O <=> D-Ornithine + Urea (R02458, EC 3.5.3.10). Catalysed by guanidinobutyrase / D-arginase: I206_102993 (30171715), I206_104437 (30172351).
  D-Ornithine => 5-Amino-2-oxopentanoic acid. D-Ornithine + H2O + Oxygen <=> 5-Amino-2-oxopentanoic acid + Ammonia + Hydrogen peroxide (R02457, EC 1.4.3.3). Catalysed by D-amino-acid oxidase: I206_105146, I206_104452, I206_107375.
  D-Arginine => 5-Guanidino-2-oxopentanoate. D-Arginine + H2O + Oxygen <=> 5-Guanidino-2-oxopentanoate + Ammonia + Hydrogen peroxide (R02923, EC 1.4.3.3). Catalysed by D-amino-acid oxidase: I206_105146, I206_104452, I206_107375.
  D-Serine <=> Pyruvate. D-Serine <=> Pyruvate + Ammonia (R00221, EC 4.3.1.18). Catalysed by D-serine ammonia-lyase: I206_103774 (30176092).
  D-Proline => 1-Pyrroline-2-carboxylate. D-Proline + Oxygen <=> 1-Pyrroline-2-carboxylate + Hydrogen peroxide (R02894, EC 1.4.3.3). Catalysed by D-amino-acid oxidase: I206_105146, I206_104452, I206_107375.

The pathway described above: D-Amino acid metabolism - Kwoniella pini
KEGG pathway kpin00470
Class: Metabolism > Metabolism of other amino acids
